2480810.8 (emmamglass/ProbioticsAndWomensHealth): Tryptophan metabolism
Organism: Pseudoxanthomonas winnipegensis
22 reactions and 33 genes.
The model file names no subsystems; reactions are grouped by the subsystem or pathway that their identifiers have in BiGG, VMH, KEGG or MetaCyc, so a group may be only a fragment of its pathway.
Identifiers like mpl:Mpal_2108 are KEGG genes, often of other species, which seem to stand in for this genome's matching genes.

- Serotonin + Acetyl-CoA -> N-Acetylserotonin + CoA + H+ in the cytosol. Acetyl-CoA:aralkylamine N-acetyltransferase (EC 2.3.1.87), encoded by mpl:Mpal_2108 or smaf:D781_3274.
- o-Aminomuconate + H2O -> 4-Oxalocrotonate + NH3 in the cytosol. 2-Aminomuconate Aminohydrolase (EC 3.5.99.5), encoded by bhz:ACR54_00825 or lcp:LC55x_2796 or sufl:FIL70_14010.
- Indole-3-acetamide + H2O -> NH3 + Indoleacetate in the cytosol. Indole Acetamide Hydrolase (EC 3.5.1.4), encoded by brr:C1N80_00930 or psd:DSC_12680 or lagg:B0E33_10030 or nor:FA702_19530 or vbh:CMV30_12875 or mum:FCL38_01255 or vei:Veis_0353 or vbh:CMV30_12885 or xhy:FZ025_11245.
- Indoleacetaldehyde + H2O + NAD <-> Indoleacetate + NADH + 2 H+ in the cytosol. Indole-3-acetaldehyde:NAD+ oxidoreductase (EC 1.2.1.3), encoded by psd:DSC_14640 or bxe:Bxe_A0172.
- 3-Indoleacetonitrile + 2 H2O <-> NH3 + Indoleacetate in the cytosol. 3-Indoleacetonitrile aminohydrolase (EC 3.5.5.1), encoded by gms:SOIL9_79060.
- Tryptamine + H2O + O2 -> NH3 + H2O2 + Indoleacetaldehyde in the cytosol. Tryptamine:Oxygen Oxidoreductase(Deaminating) (EC 1.4.3.22, 1.4.3.4, 1.4.3.6), encoded by psd:DSC_03425.
- H2O + O2 + Serotonin -> NH3 + H2O2 + 5-Hydroxyindoleacetaldehyde in the cytosol. Serotonin Oxidase (EC 1.4.3.4), encoded by psd:DSC_03425.
- 5-Hydroxyindoleacetaldehyde + H2O + NAD <-> 5-Hydroxyindoleacetate + NADH + 2 H+ in the cytosol. 5-Hydroxyindoleacetaldehyde:NAD+ oxidoreductase (EC 1.2.1.3), encoded by psd:DSC_14640 or bxe:Bxe_A0172.
- 3-Hydroxykynurenamine + O2 -> Quinoline-4,8-diol + NH3 + H2O2 in the cytosol. 3-Hydroxykynurenamine:Oxygen Oxidoreductase(Deaminating)(Flavin-Containing) (EC 1.4.3.4), encoded by psd:DSC_03425.
- 5-Hydroxykynurenamine + O2 -> Quinoline-4,6-diol + NH3 + H2O2 in the cytosol. 5-Hydroxykynurenamine:Oxygen Oxidoreductase(Deaminating)(Flavin-Containing) (EC 1.4.3.4), encoded by psd:DSC_03425.
- NAD + CoA + 2-Oxoadipate <-> NADH + CO2 + Glutaryl-CoA in the cytosol. 2-Oxoadipate Dehydrogenase Complex (EC 1.2.4.2, 1.8.1.4, 2.3.1.61), encoded by psd:DSC_07955.
- 5-Hydroxy-N-formylkynurenine + H2O <-> 5-Hydroxykynurenine + Formate + H+ in the cytosol. Aryl-formylamine amidohydrolase (EC 3.5.1.9), encoded by fsy:FsymDg_0637 or psd:DSC_00770 or boj:CBF45_12455 or smu:SMU_1172c.
- H2O + N-Formylkynurenine <-> Formate + H+ + L-Kynurenine in the cytosol. Arylformamidase (EC 3.5.1.9), encoded by fsy:FsymDg_0637 or psd:DSC_00770 or boj:CBF45_12455 or smu:SMU_1172c.
- Formylanthranilate + H2O <-> Formate + H+ + Anthranilate in the cytosol. N-Formylanthranilate amidohydrolase (EC 3.5.1.9), encoded by fsy:FsymDg_0637 or psd:DSC_00770 or boj:CBF45_12455 or smu:SMU_1172c.
- L-Kynurenine + H2O -> L-Alanine + H+ + Anthranilate in the cytosol. L-Kynurenine hydrolase (EC 3.7.1.3), encoded by psd:DSC_08470.
- NADPH + O2 + H+ + L-Kynurenine -> 3-Hydroxy-L-kynurenine + H2O + NADP in the cytosol. L-Kynurenine,NADPH:oxygen oxidoreductase (3-hydroxylating) (EC 1.14.13.9), encoded by psd:DSC_08465.
- 3-Hydroxy-L-kynurenine + H2O -> 3-Hydroxyanthranilate + L-Alanine + H+ in the cytosol. 3-Hydroxy-L-kynurenine hydrolase (EC 3.7.1.3), encoded by psd:DSC_08470.
- O2 + 3-Hydroxyanthranilate -> 2-Amino-3-carboxymuconate semialdehyde in the cytosol. 3-Hydroxyanthranilate:oxygen 3,4-oxidoreductase (decyclizing) (EC 1.13.11.6), encoded by lsol:GOY17_11475.
- 2-Amino-3-carboxymuconate semialdehyde + H+ -> 2-Aminomuconate semialdehyde + CO2 in the cytosol. 2-Amino-3-carboxymuconate semialdehyde carboxy-lyase (EC 4.1.1.45), encoded by tro:trd_1095.
- 4 O2 + 2 3-Hydroxyanthranilate -> 2 O2- + Cinnavalininate + 2 H2O2 + 2 H+ in the cytosol. Hydorogen-peroxide:hydrogen-peroxide oxidoreductase (EC 1.11.1.21, 1.11.1.6), encoded by bgo:BM43_6569 or psd:DSC_07350 or mmaz:MmTuc01_2030 or sauo:BV401_39280 or psd:DSC_00855.
- O2 + L-Tryptophan -> N-Formylkynurenine in the cytosol. L-tryptophan:oxygen 2,3-oxidoreductase (decyclizing) (EC 1.13.11.11, 1.13.11.52), encoded by psd:DSC_15690.
- N-Formylkynurenine + H2O -> Formylanthranilate + L-Alanine + H+ in the cytosol. Formylkynurenine hydrolase (EC 3.7.1.3), encoded by psd:DSC_08470.